Organism: Pseudomonas pohangensis. Proteins placed by automatic annotation (unreviewed entries).

Sub-pathway: UDP from UMP (UMPK route)
Step 1 of 1: UMP kinase (EC 2.7.4.22). Genes: pyrH (SAMN05216296_2514, A0A1H2GSW4)
  UMP + ATP = UDP + ADP [RHEA:24400]

Sub-pathway: CTP from UDP
Step 2 of 2: CTP synthase (glutamine hydrolyzing) (EC 6.3.4.2). Genes: pyrG (SAMN05216296_2498, A0A1H2GS23)
  UTP + L-glutamine + ATP + H2O = CTP + L-glutamate + ADP + phosphate + 2 H(+) [RHEA:26426]
  L-glutamine + H2O = L-glutamate + NH4(+) [RHEA:15889]
  UTP + NH4(+) + ATP = CTP + ADP + phosphate + 2 H(+) [RHEA:16597]

Pathway: CTP biosynthesis via de novo pathway (pyrimidine metabolism) in Pseudomonas pohangensis.
